A KEGG organism pathway
Organism: Methylococcus mesophilus (Prokaryotes > Bacteria > other Gammaproteobacteria > Methylococcus)
The steps and any description are KEGG's general ones. This genome's genes are matched to them by orthology.

Genes
  OOT43_20370: glycosyltransferase [K16703; EC 2.4.-.-]
  OOT43_18595: MraY family glycosyltransferase [K02851; EC 2.7.8.33, 2.7.8.35]
  OOT43_12950: MBOAT family protein [K19294]
  pgaC (OOT43_08080): poly-beta-1,6-N-acetyl-D-glucosamine synthase [K11936; EC 2.4.1.-]
  OOT43_01840: serine O-acetyltransferase [K00640; EC 2.3.1.30]
  cysE (OOT43_04640): serine O-acetyltransferase [K00640; EC 2.3.1.30]
  cysE (OOT43_15775): serine O-acetyltransferase [K00640; EC 2.3.1.30]
  OOT43_18995: serine acetyltransferase [K00640; EC 2.3.1.30]
  OOT43_11680: UDP-N-acetylglucosamine--LPS N-acetylglucosamine transferase [K25903]
  OOT43_11675: glycosyltransferase [K25904]

The pathway described above: Exopolysaccharide biosynthesis - Methylococcus mesophilus
KEGG pathway mmeo00543
Class: Metabolism > Glycan biosynthesis and metabolism
